A KEGG organism pathway
Organism: Artibeus jamaicensis (Jamaican fruit-eating bat) (Eukaryotes > Animals > Mammals > Chiroptera)
Projected from a reference pathway through KEGG orthologs, so not all of it need apply to this organism.

[Interactions and regulation (reference wiring, genes placed by orthology)]
  L-Glutamate activates GRM1 and GRIA1/GRIA2/GRIA3.
  GRM1 activates GNAQ.
  GNAQ activates PLCB3 group (PLCB3, PLCB4, PLCB1, PLCB2).
  PLCB3 group activates Diacylglycerol and D-myo-Inositol 1,4,5-trisphosphate.
  D-myo-Inositol 1,4,5-trisphosphate activates ITPR1/ITPR2/ITPR3.
  Diacylglycerol activates PRKCA/PRKCB/PRKCG.
  PRKCA/PRKCB/PRKCG has lost its interaction with TRPC3.
  Calcium cation activates RYR1.
  ATXN2/ATXN2L/ATXN3 activates ITPR1/ITPR2/ITPR3.
  PDYN activates GRIN1 group (GRIN1, GRIN2A, GRIN2B, GRIN2C, GRIN2D, GRIN3A, GRIN3B).
  OMA1 activates OPA1.
  PRKCA/PRKCB/PRKCG inhibits TRPC3.
  SPTBN2 inhibits GRM1.
  ATXN3 indirectly inhibits the complex of PSMA6 group (PSMA6, PSMA2, PSMA4, PSMA8, PSMA7, PSMA5, PSMA1, PSMA3, PSMB6, PSMB7, PSMB3, PSMB2, PSMB5, PSMB1, PSMB4, 119056326 [PSMB6]) + PSMC2 group (PSMC2, PSMC1, PSMC4, PSMC6, PSMC3, PSMC5, PSMD2, PSMD1, PSMD3, PSMD9, PSMD12, PSMD11, PSMD6, PSMD7, PSMD13, PSMD4, PSMD14, PSMD8, ADRM1, SEM1, 119053912 [PSMC1], 119042328 [PSMC4], 119057991 [PSMD7], 119057823 [PSMD14], 119062394 [SHFM1]).
  The complex of ERN1 + TRAF2 activates MAP3K5.
  MAP3K5 activates MAPK9/MAPK8/MAPK10.
  ATXN1/ATXN1L inhibits KAT5/119041809 [TIP60].
  The complex of KAT5/119041809 [TIP60] + RORA has lost its interaction with ITPR1, ATP2A3/ATP2A1/ATP2A2, TRPC3, SLC1A6 and GRM1.
  AMBRA1 activates BECN1/BECN2 by phosphorylation.
  ATXN3 has lost its interaction with BECN1/BECN2.
  PUM1/PUM2 has lost its interaction with ATXN1/ATXN1L.
  MTOR inhibits ULK1/ULK2 by phosphorylation.
  PIK3C3 activates 1-Phosphatidyl-1D-myo-inositol 3-phosphate.
  1-Phosphatidyl-1D-myo-inositol 3-phosphate activates WIPI1/WIPI2.
  ATG2B/ATG2A binds WIPI1/WIPI2.
  TBP/TBPL1/TBPL2 has lost its interaction with XBP1 and MYOD1.
  TBP/TBPL1/TBPL2 inhibits RBPJ/RBPJL, SP1, GTF2B and NFYA.
  RELN activates VLDLR.
  VLDLR binds DAB1.
  DAB1 activates PIK3CA group (PIK3CA, PIK3CB, PIK3CD, PIK3R2, PIK3R3, PIK3R1).
  PIK3CA group activates AKT2/AKT3/AKT1.

[Genes]
  PIK3C3 (119040502): phosphatidylinositol 3-kinase catalytic subunit type 3 [K00914; EC 2.7.1.137]
  PIK3CA (119043036): phosphatidylinositol 4,5-bisphosphate 3-kinase catalytic subunit alpha isoform [K00922; EC 2.7.1.153]
  PIK3CB (119044861): phosphatidylinositol 4,5-bisphosphate 3-kinase catalytic subunit beta isoform isoform X1 [K00922; EC 2.7.1.153]
  PIK3CD (119064089): phosphatidylinositol 4,5-bisphosphate 3-kinase catalytic subunit delta isoform isoform X1 [K00922; EC 2.7.1.153]
  PIK3R2 (119046830): phosphatidylinositol 3-kinase regulatory subunit beta [K02649]
  PIK3R3 (119052227): phosphatidylinositol 3-kinase regulatory subunit gamma isoform X1 [K02649]
  PIK3R1 (119053288): phosphatidylinositol 3-kinase regulatory subunit alpha isoform X1 [K02649]
  PRKCA (119036326): protein kinase C alpha type [K02677; EC 2.7.11.13]
  PSMA1 (119053088): proteasome subunit alpha type-1 [K02725; EC 3.4.25.1]
  PSMA2 (119034617): proteasome subunit alpha type-2 [K02726; EC 3.4.25.1]
  PSMA3 (119045120): proteasome subunit alpha type-3 [K02727; EC 3.4.25.1]
  PSMA4 (119057256): proteasome subunit alpha type-4 [K02728; EC 3.4.25.1]
  PSMA5 (119054563): proteasome subunit alpha type-5 [K02729; EC 3.4.25.1]
  PSMA6 (119042355): proteasome subunit alpha type-6 isoform X1 [K02730; EC 3.4.25.1]
  PSMA8 (119036180): proteasome subunit alpha-type 8 [K02731; EC 3.4.25.1]
  PSMA7 (119055344): proteasome subunit alpha type-7 [K02731; EC 3.4.25.1]
  PSMB1 (119034917): proteasome subunit beta type-1 [K02732; EC 3.4.25.1]
  PSMB2 (119052383): proteasome subunit beta type-2 [K02734; EC 3.4.25.1]
  PSMB3 (119045787): proteasome subunit beta type-3 [K02735; EC 3.4.25.1]
  PSMB4 (119048111): proteasome subunit beta type-4 [K02736; EC 3.4.25.1]
  PSMB5 (119037312): proteasome subunit beta type-5 [K02737; EC 3.4.25.1]
  PSMB6 (119043212): proteasome subunit beta type-6 [K02738; EC 3.4.25.1]
  119056326: 20S proteasome subunit beta 1 [K02738; EC 3.4.25.1]
  PSMB7 (119062599): proteasome subunit beta type-7 [K02739; EC 3.4.25.1]
  PSMD2 (119056444): 26S proteasome non-ATPase regulatory subunit 2 [K03028]
  PSMD4 (119035018): 26S proteasome non-ATPase regulatory subunit 4 isoform X3 [K03029]
  PSMD14 (119045645): 26S proteasome non-ATPase regulatory subunit 14 [K03030]
  119057823: 26S proteasome non-ATPase regulatory subunit 14 homolog [K03030]
  PSMD8 (119046729): 26S proteasome non-ATPase regulatory subunit 8 [K03031]
  PSMD1 (119054299): 26S proteasome non-ATPase regulatory subunit 1 [K03032]
  PSMD3 (119045752): 26S proteasome non-ATPase regulatory subunit 3 [K03033]
  PSMD12 (119036277): 26S proteasome non-ATPase regulatory subunit 12 [K03035]
  PSMD11 (119047838): 26S proteasome non-ATPase regulatory subunit 11 [K03036]
  PSMD6 (119042405): 26S proteasome non-ATPase regulatory subunit 6 [K03037]
  119057991: 26S proteasome non-ATPase regulatory subunit 7 homolog A [K03038]
  PSMD7 (119061931): 26S proteasome non-ATPase regulatory subunit 7 [K03038]
  PSMD13 (119060970): 26S proteasome non-ATPase regulatory subunit 13 [K03039]
  PSMC2 (119065618): 26S proteasome regulatory subunit 7 [K03061]
  PSMC1 (119037883): 26S proteasome regulatory subunit 4 [K03062]
  119053912: 26S proteasome regulatory subunit 4 homolog A [K03062]
  PSMC4 (119040442): 26S proteasome regulatory subunit 6B [K03063]
  119042328: 26S proteasome regulatory subunit 6B homolog [K03063]
  PSMC6 (119056989): 26S proteasome regulatory subunit 10B [K03064]
  PSMC3 (119064475): 26S proteasome regulatory subunit 6A [K03065]
  PSMC5 (119036290): 26S proteasome regulatory subunit 8 [K03066]
  TBP (119034949): transcription initiation factor TFIID TATA-box-binding protein [K03120]
  TBPL1 (119039935): transcription initiation factor TFIID TATA-box-binding protein [K03120]
  TBPL2 (119057008): transcription initiation factor TFIID TATA-box-binding protein [K03120]
  GTF2B (119042766): transcription initiation factor TFIIB [K03124]
  TRAF2 (119036073): TNF receptor-associated factor 2 isoform X1 [K03173; EC 2.3.2.27]
  CACNA1A (119049676): voltage-dependent P/Q-type calcium channel subunit alpha-1A isoform X1 [K04344]
  MAP3K5 (119052787): mitogen-activated protein kinase kinase kinase 5 isoform X1 [K04426; EC 2.7.11.25]
  MAPK9 (119042614): mitogen-activated protein kinase 9 isoform X1 [K04440; EC 2.7.11.24]
  MAPK8 (119046845): mitogen-activated protein kinase 8 isoform X1 [K04440; EC 2.7.11.24]
  MAPK10 (119062834): mitogen-activated protein kinase 10 isoform X2 [K04440; EC 2.7.11.24]
  AKT2 (119040479): RAC-beta serine/threonine-protein kinase [K04456; EC 2.7.11.1]
  AKT3 (119053408): RAC-gamma serine/threonine-protein kinase [K04456; EC 2.7.11.1]
  AKT1 (119063115): RAC-alpha serine/threonine-protein kinase [K04456; EC 2.7.11.1]
  GRM1 (119049056): metabotropic glutamate receptor 1 isoform X1 [K04603]
  GNAQ (119052107): guanine nucleotide-binding protein G(q) subunit alpha [K04634]
  SP1 (119043517): transcription factor Sp1 [K04684]
  KCNC3 (119052008): potassium voltage-gated channel Shaw-related subfamily C member 3 [K04889]
  KCND3 (119054526): potassium voltage-gated channel Shal-related subfamily D member 3 [K04893]
  ITPR1 (119036740): inositol 1,4,5-trisphosphate receptor type 1 isoform X1 [K04958]
  ITPR2 (119048995): inositol 1,4,5-trisphosphate receptor type 2 isoform X1 [K04959]
  ITPR3 (119041225): inositol 1,4,5-trisphosphate receptor type 3 isoform X1 [K04960]
  RYR1 (119046710): ryanodine receptor 1 isoform X1 [K04961]
  TRPC3 (119037639): transient receptor potential cation channel subfamily C member 3 [K04966]
  GRIA1 (119057963): glutamate receptor 1 isoform X1 [K05197]
  GRIA2 (119034644): glutamate receptor 2 isoform X1 [K05198]
  GRIA3 (119055847): glutamate receptor 3 isoform X1 [K05199]
  GRIN1 (119036136): glutamate receptor ionotropic, NMDA 1 isoform X1 [K05208]
  GRIN2A (119041361): glutamate receptor ionotropic, NMDA 2A isoform X1 [K05209]
  GRIN2B (119042816): glutamate receptor ionotropic, NMDA 2B [K05210]
  GRIN2C (119065316): glutamate receptor ionotropic, NMDA 2C isoform X1 [K05211]
  GRIN2D (119045219): glutamate receptor ionotropic, NMDA 2D [K05212]
  GRIN3A (119044846): glutamate receptor ionotropic, NMDA 3A [K05213]
  GRIN3B (119044589): glutamate receptor ionotropic, NMDA 3B [K05214]
  SLC1A6 (119061886): excitatory amino acid transporter 4 [K05617]
  ATP2A3 (119040159): sarcoplasmic/endoplasmic reticulum calcium ATPase 3 isoform X1 [K05853; EC 7.2.2.10]
  ATP2A1 (119045360): sarcoplasmic/endoplasmic reticulum calcium ATPase 1 isoform X1 [K05853; EC 7.2.2.10]
  ATP2A2 (119048857): sarcoplasmic/endoplasmic reticulum calcium ATPase 2 isoform X1 [K05853; EC 7.2.2.10]
  PLCB3 (119045446): 1-phosphatidylinositol 4,5-bisphosphate phosphodiesterase beta-3 isoform X1 [K05858; EC 3.1.4.11]
  PLCB4 (119057279): 1-phosphatidylinositol 4,5-bisphosphate phosphodiesterase beta-4 isoform X1 [K05858; EC 3.1.4.11]
  PLCB1 (119057282): 1-phosphatidylinositol 4,5-bisphosphate phosphodiesterase beta-1 isoform X1 [K05858; EC 3.1.4.11]
  PLCB2 (119061296): 1-phosphatidylinositol 4,5-bisphosphate phosphodiesterase beta-2 [K05858; EC 3.1.4.11]
  VDAC1 (119037617): voltage-dependent anion-selective channel protein 1 [K05862]
  119035353: ADP,ATP carrier protein 1, mitochondrial [K05863]
  SLC25A4 (119036890): ADP/ATP translocase 1 [K05863]
  SLC25A31 (119037676): ADP/ATP translocase 4 [K05863]
  SLC25A6 (119045737): ADP/ATP translocase 3 [K05863]
  119046880: ADP,ATP carrier protein [K05863]
  119050103: ADP/ATP translocase 3-like [K05863]
  SLC25A5 (119062994): ADP/ATP translocase 2 [K05863]
  RBPJ (119057812): recombining binding protein suppressor of hairless isoform X1 [K06053]
  RBPJL (119063197): recombining binding protein suppressor of hairless-like protein [K06053]
  RELN (119065619): reelin [K06249; EC 3.4.21.-]
  ADRM1 (119055367): proteasomal ubiquitin receptor ADRM1 isoform X1 [K06691]
  PSMD9 (119060767): 26S proteasome non-ATPase regulatory subunit 9 [K06693]
  MTOR (119064071): serine/threonine-protein kinase mTOR isoform X1 [K07203; EC 2.7.11.1]
  NFYA (119056713): nuclear transcription factor Y subunit alpha isoform X1 [K08064]
  ULK2 (119064528): serine/threonine-protein kinase ULK2 isoform X1 [K08269; EC 2.7.11.1]
  ATG13 (119064423): autophagy-related protein 13 isoform X1 [K08331]
  PIK3R4 (119048299): phosphoinositide 3-kinase regulatory subunit 4 isoform X1 [K08333; EC 2.7.11.1]
  BECN1 (119051901): beclin-1 [K08334]
  BECN2 (119053384): beclin-2 [K08334]
  RORA (119053473): nuclear receptor ROR-alpha isoform X1 [K08532]
  119035254: cytochrome c [K08738]
  119035643: cytochrome c [K08738]
  119045636: cytochrome c [K08738]
  ERN1 (119036278): serine/threonine-protein kinase/endoribonuclease IRE1 [K08852; EC 2.7.11.1, 3.1.26.-]
  AFG3L2 (119041264): AFG3 family protein [K08956; EC 3.4.24.-]
  XBP1 (119055161): X box-binding protein 1 [K09027]
  MYOD1 (119053066): myogenic factor 3 [K09064]
  PPIF (119056937): peptidyl-prolyl cis-trans isomerase F, mitochondrial [K09565; EC 5.2.1.8]
  SEM1 (119042895): 26S proteasome complex subunit SEM1 [K10881]
  119062394: 26S proteasome complex subunit SEM1-like [K10881]
  119041809: histone acetyltransferase KAT5-like [K11304; EC 2.3.1.48]
  KAT5 (119041927): histone acetyltransferase KAT5 [K11304; EC 2.3.1.48]
  ATXN3 (119037893): ataxin-3 [K11863; EC 3.4.22.-]
  NOP56 (119046236): nucleolar protein 56 [K14564]
  VDAC2 (119038134): voltage-dependent anion-selective channel protein 2 [K15040]
  119053810: voltage-dependent anion channel protein 2 [K15040]
  VDAC3 (119047138): voltage-dependent anion-selective channel protein 3 [K15041]
  PDYN (119046254): proenkephalin-B [K15840]
  OPA1 (119039012): optic atrophy protein 1 [K17079; EC 3.6.5.5]
  RB1CC1 (119048061): RB1-inducible coiled-coil protein 1 isoform X1 [K17589]
  TWNK (119059650): twinkle mtDNA helicase [K17680; EC 5.6.2.3]
  ATG14 (119057075): beclin 1-associated autophagy-related key regulator [K17889]
  ATG2B (119037909): autophagy-related protein 2 homolog B [K17906]
  ATG2A (119050250): autophagy-related protein 2 homolog A isoform X1 [K17906]
  WIPI1 (119036337): WD repeat domain phosphoinositide-interacting protein 1 [K17908]
  WIPI2 (119043807): WD repeat domain phosphoinositide-interacting protein 2 [K17908]
  PUM1 (119052269): pumilio RNA-binding family [K17943]
  PUM2 (119053998): pumilio RNA-binding family [K17943]
  AMBRA1 (119064443): activating molecule in BECN1-regulated autophagy protein 1 isoform X1 [K17985]
  ATXN10 (119060420): ataxin-10 [K19323]
  PRKCB (119043241): protein kinase C beta type isoform X1 [K19662; EC 2.7.11.13]
  PRKCG (119036009): protein kinase C gamma type [K19663; EC 2.7.11.13]
  ATG101 (119043420): autophagy-related protein 101 [K19730]
  VLDLR (119051778): very low-density lipoprotein receptor [K20053]
  DAB1 (119051645): disabled homolog 1 [K20054]
  CIC (119060121): capicua transcriptional repressor [K20225]
  MCU (119038081): calcium uniporter protein, mitochondrial isoform X1 [K20858]
  NRBF2 (119059133): nuclear receptor-binding factor 2 isoform X1 [K21246]
  ULK1 (119060692): serine/threonine-protein kinase ULK1 [K21357; EC 2.7.11.1]
  OMA1 (119051652): metalloendopeptidase OMA1, mitochondrial [K23010; EC 3.4.24.-]
  ATXN1 (119051290): ataxin-1 [K23616]
  ATXN1L (119062946): ataxin-1 [K23616]
  ATXN2 (119040443): ataxin-2 [K23625]
  ATXN2L (119045366): ataxin-2 [K23625]
  FGF14 (119065858): fibroblast growth factor 14 [K23920]
  SPTBN2 (119041833): spectrin beta, non-erythrocytic 2 [K23932]

The pathway described above: Spinocerebellar ataxia - Artibeus jamaicensis (Jamaican fruit-eating bat)
KEGG pathway ajm05017
Class: Human Diseases > Neurodegenerative disease
